# Biosynthesis of vancomycin group antibiotics - Tepidiforma bonchosmolovskayae
KEGG pathway tbh01055
Organism: Tepidiforma bonchosmolovskayae (Prokaryotes > Bacteria > Chloroflexota > Tepidiforma)
Projected from a reference pathway through KEGG orthologs, so not all of it need apply to this organism.
Class: Metabolism > Metabolism of terpenoids and polyketides

## Reactions
dTDP-glucose => dTDP-4-oxo-6-deoxy-D-glucose. dTDP-glucose <=> dTDP-4-oxo-6-deoxy-D-glucose + H2O (R06513, EC 4.2.1.46). Catalysed by dTDP-glucose 4,6-dehydratase: rfbB (Tbon_03630).
Malonyl-CoA => 3,5-Dihydroxyphenylacetyl-CoA. 4 Malonyl-CoA <=> 3,5-Dihydroxyphenylacetyl-CoA + 3 CoA + 4 CO2 + H2O (R06625, EC 2.3.1.246). Catalysed by dehydration protein DpgD: Tbon_09285.
